# Tryptophan metabolism - Paracoccus homiensis
KEGG pathway phoi00380
Organism: Paracoccus homiensis (Prokaryotes > Bacteria > Alphaproteobacteria > Paracoccus)
Derived from the reference map by orthology, which does not show that the pathway is active here.
Only part of this genome's gene assignments is listed here.
Class: Metabolism > Amino acid metabolism

[Reactions]
  L-Tryptophan => L-Formylkynurenine. L-Tryptophan + Oxygen <=> L-Formylkynurenine (R00678, EC 1.13.11.11). Catalysed by tryptophan 2,3-dioxygenase: kynA (ACLISE_11205).
  3-Hydroxy-L-kynurenine => 3-Hydroxyanthranilate. 3-Hydroxy-L-kynurenine + H2O <=> 3-Hydroxyanthranilate + L-Alanine (R02668, EC 3.7.1.3). Catalysed by kynureninase: kynU (ACLISE_02325).
  3-Indoleacetonitrile => (Indol-3-yl)acetamide. (Indol-3-yl)acetamide <=> 3-Indoleacetonitrile + H2O (R04020, EC 4.2.1.84). Catalysed by nitrile hydratase subunit alpha: nthA (ACLISE_04040); nitrile hydratase subunit beta: nthB (ACLISE_04045).
  L-Formylkynurenine => Formylanthranilate. L-Formylkynurenine + H2O <=> Formylanthranilate + L-Alanine (R03936, EC 3.7.1.3). Catalysed by kynureninase: kynU.
  L-Kynurenine => Anthranilate. L-Kynurenine + H2O <=> Anthranilate + L-Alanine (R00987, EC 3.7.1.3). Catalysed by kynureninase: kynU.
  2-Oxoadipate => Glutaryl-CoA. 2-Oxoadipate + CoA + NAD+ <=> Glutaryl-CoA + CO2 + NADH + H+ (R01933, EC 1.2.1.-). Catalysed by dihydrolipoyl dehydrogenase: lpdA (ACLISE_07400), lpdA (ACLISE_08525); 2-oxoglutarate dehydrogenase E2 component (dihydrolipoamide succinyltransferase): odhB (ACLISE_07380).
  Crotonoyl-CoA => (S)-3-Hydroxybutanoyl-CoA. (S)-3-Hydroxybutanoyl-CoA <=> Crotonoyl-CoA + H2O (R03026, EC 4.2.1.17). Catalysed by 3-hydroxyacyl-CoA dehydrogenase / enoyl-CoA hydratase / 3-hydroxybutyryl-CoA epimerase: ACLISE_08970.
  (S)-3-Hydroxybutanoyl-CoA => Acetoacetyl-CoA. (S)-3-Hydroxybutanoyl-CoA + NAD+ <=> Acetoacetyl-CoA + NADH + H+ (R01975, EC 1.1.1.35). Catalysed by 3-hydroxyacyl-CoA dehydrogenase / enoyl-CoA hydratase / 3-hydroxybutyryl-CoA epimerase: ACLISE_08970.
